(R)-pantothenate biosynthesis in Alpinimonas psychrophila

Class: Cofactor biosynthesis. Proteins placed by automatic annotation (unreviewed entries).

Sub-pathway: (R)-pantoate from 3-methyl-2-oxobutanoate
Step 1 of 2: 3-methyl-2-oxobutanoate hydroxymethyltransferase (EC 2.1.2.11). Genes: panB (FB555_000657, A0A7W3PNT9)
  (6R)-5,10-methylene-5,6,7,8-tetrahydrofolate + 3-methyl-2-oxobutanoate + H2O = 2-dehydropantoate + (6S)-5,6,7,8-tetrahydrofolate [RHEA:11824]
Step 2 of 2: 2-dehydropantoate 2-reductase (EC 1.1.1.169). Genes: FB555_001842 (A0A7W3PPW1)
  (R)-pantoate + NADP(+) = 2-dehydropantoate + NADPH + H(+) [RHEA:16233]

Sub-pathway: (R)-pantothenate from (R)-pantoate and beta-alanine
Step 1 of 1: pantoate--beta-alanine ligase (AMP-forming) (EC 6.3.2.1). Genes: panC (FB555_001905, A0A7W3PPD1)
  (R)-pantoate + beta-alanine + ATP = (R)-pantothenate + AMP + diphosphate + H(+) [RHEA:10912]
